Purine metabolism in Klebsiella quasipneumoniae
Subsystem of Klebsiella_quasipneumoniae_IF1SW_B2 (RamanLab/Metabolic-Modelling-of-the-ISS-Microbiome), a genome-scale metabolic model of Klebsiella quasipneumoniae. It holds 8 reactions.
The model file names no subsystems; reactions are grouped by the subsystem or pathway that their identifiers have in BiGG, VMH, KEGG or MetaCyc, so a group may be only a fragment of its pathway.

1. rxn04457 (rxn04457_c0)
   5-Hydroxy-2-oxo-4-ureido-2,5-dihydro-1H-imidazole-5-carboxylate → CO2 + (R)-Allantoin  (cytosol)

2. dGTP triphosphohydrolase (rxn01352_c0), EC 3.1.5.1
   Triphosphate + Deoxyguanosine → H2O + dGTP  (cytosol)

3. Xanthosine-5'-phosphate:ammonia ligase (AMP-forming) (rxn00916_c0), EC 6.3.5.2, 6.3.4.1
   3 H+ + AMP + PPi + GMP → ATP + XMP + NH3  (cytosol)

4. XMP:pyrophosphate phosphoribosyltransferase (rxn01544_c0), EC 2.4.2.8, 2.4.2.22
   PPi + XMP + H+ → PRPP + XAN  (cytosol)

5. Xanthine:oxygen oxidoreductase (rxn01524_c0), EC 1.17.3.2
   H2O + O2 + XAN → H2O2 + Urate  (cytosol)

6. Urate:oxygen oxidoreductase (rxn01523_c0), EC 1.7.3.3
   H2O + O2 + Urate → H2O2 + 5-Hydroxyisourate  (cytosol)

7. (S)-ureidoglycolate amidohydrolase (decarboxylating) (rxn00327_c0), EC 3.5.1.116, 3.5.3.19
   H2O + Ureidoglycolate + 2 H+ → 2 NH3 + Glyoxalate + CO2  (cytosol)

8. Urea amidohydrolase (rxn00101_c0), EC 3.5.1.5
   2 H+ + H2O + Urea → CO2 + 2 NH3  (cytosol)